Organism: Mycolicibacterium wolinskyi. Proteins placed by automatic annotation (unreviewed entries).

Other members. Genes: AFM11_29575 (A0A132PDZ9)

Pathway: L-methionine biosynthesis via salvage pathway (amino-acid biosynthesis) in Mycolicibacterium wolinskyi.
